Organism: Aurantiacibacter marinus. Proteins placed by automatic annotation (unreviewed entries).

Sub-pathway: isopentenyl diphosphate from 1-deoxy-D-xylulose 5-phosphate
Step 1 of 6: 1-deoxy-D-xylulose-5-phosphate reductoisomerase (EC 1.1.1.267). Genes: dxr (AAV99_10500, A0A0H0XM79)
  2-C-methyl-D-erythritol 4-phosphate + NADP(+) = 1-deoxy-D-xylulose 5-phosphate + NADPH + H(+) [RHEA:13717]
Step 3 of 6: 4-(cytidine 5'-diphospho)-2-C-methyl-D-erythritol kinase (EC 2.7.1.148). Genes: ispE (AAV99_10055, A0A0H0XQ02)
  4-CDP-2-C-methyl-D-erythritol + ATP = 4-CDP-2-C-methyl-D-erythritol 2-phosphate + ADP + H(+) [RHEA:18437]
Step 4 of 6: 2-C-methyl-D-erythritol 2,4-cyclodiphosphate synthase (EC 4.6.1.12); 2-C-methyl-D-erythritol 4-phosphate cytidylyltransferase (EC 2.7.7.60). Genes: ispDF (AAV99_09080, A0A0H0XPC9)
  4-CDP-2-C-methyl-D-erythritol 2-phosphate = 2-C-methyl-D-erythritol 2,4-cyclic diphosphate + CMP [RHEA:23864]
  2-C-methyl-D-erythritol 4-phosphate + CTP + H(+) = 4-CDP-2-C-methyl-D-erythritol + diphosphate [RHEA:13429]
Step 5 of 6: (E)-4-hydroxy-3-methylbut-2-enyl-diphosphate synthase (flavodoxin) (EC 1.17.7.3). Genes: ispG (AAV99_02130, A0A0H0XS25)
  (2E)-4-hydroxy-3-methylbut-2-enyl diphosphate + oxidized [flavodoxin] + H2O + 2 H(+) = 2-C-methyl-D-erythritol 2,4-cyclic diphosphate + reduced [flavodoxin] [RHEA:43604]
Step 6 of 6: 4-hydroxy-3-methylbut-2-enyl diphosphate reductase (EC 1.17.7.4). Genes: ispH (AAV99_00915, A0A0H0XPG0)
  dimethylallyl diphosphate + 2 oxidized [2Fe-2S]-[ferredoxin] + H2O = (2E)-4-hydroxy-3-methylbut-2-enyl diphosphate + 2 reduced [2Fe-2S]-[ferredoxin] + 2 H(+) [RHEA:24825]
  isopentenyl diphosphate + 2 oxidized [2Fe-2S]-[ferredoxin] + H2O = (2E)-4-hydroxy-3-methylbut-2-enyl diphosphate + 2 reduced [2Fe-2S]-[ferredoxin] + 2 H(+) [RHEA:24488]

Pathway: isopentenyl diphosphate biosynthesis via DXP pathway (isoprenoid biosynthesis) in Aurantiacibacter marinus.
